Organism: Nonomuraea rubra. Proteins placed by automatic annotation (unreviewed entries).

Member: phosphoenolpyruvate carboxykinase (GTP) (EC 4.1.1.32). Genes: pckG (HD593_000855, A0A7X0TWE4)
  oxaloacetate + GTP = phosphoenolpyruvate + GDP + CO2 [RHEA:10388]
Member: fructose-bisphosphatase (EC 3.1.3.11). Genes: HD593_000888 (A0A7X0NMD5)
  beta-D-fructose 1,6-bisphosphate + H2O = beta-D-fructose 6-phosphate + phosphate [RHEA:11064]
Member: glucose-6-phosphate isomerase (EC 5.3.1.9). Genes: pgi (HD593_006928, A0A7X0U202)
  alpha-D-glucose 6-phosphate = beta-D-fructose 6-phosphate [RHEA:11816]
Member: triose-phosphate isomerase (EC 5.3.1.1). Genes: tpiA (HD593_003749, A0A7X0TZ61)
  D-glyceraldehyde 3-phosphate = dihydroxyacetone phosphate [RHEA:18585]

Pathway: gluconeogenesis (carbohydrate biosynthesis) in Nonomuraea rubra.
